Organism: Homo sapiens
Evidence: text mining, prediction, high-throughput screens or automatic expansion of pathway diagrams; not curated as such by hand

Text-mined or predicted regulation:
- MYC (Myc proto-oncogene protein) induces transcription of [this gene product] [ExTRI; PMID 22345154]
- STAT1 (Signal transducer and activator of transcription 1-alpha/beta) induces transcription of [this gene product] [ExTRI; PMID 23352233]
- Transcription factors without a cited paper, each regulates transcription of [this gene product]: CEBPA, CTCF, E2F1, ESR1, ETS1, FOS, FOXA1, GATA2, HNF4A, SOX2, TFAP2C, TP53, ZNF263 [PAZAR, DoRothEA confidence D]; KMT2A, PROX1 [ReMap, DoRothEA confidence D]

Target: CDK8
Identifier: P49336
Protein name: Cyclin-dependent kinase 8